A KEGG organism pathway
Organism: Hylemonella gracilis (Prokaryotes > Bacteria > Betaproteobacteria > Hylemonella)
Projected from a reference pathway through KEGG orthologs, so not all of it need apply to this organism.

Reaction sequence 1
1) L-Aspartate => 4-Phospho-L-aspartate. ATP + L-Aspartate <=> ADP + 4-Phospho-L-aspartate (R00480, EC 2.7.2.4). Catalysed by aspartate kinase: DW355_10010.
2) 4-Phospho-L-aspartate => L-Aspartate 4-semialdehyde. L-Aspartate 4-semialdehyde + Orthophosphate + NADP+ <=> 4-Phospho-L-aspartate + NADPH + H+ (R02291, EC 1.2.1.11). Catalysed by aspartate-semialdehyde dehydrogenase: asd (DW355_09415).
3) L-Aspartate 4-semialdehyde => (2S,4S)-4-Hydroxy-2,3,4,5-tetrahydrodipicolinate. L-Aspartate 4-semialdehyde + Pyruvate <=> (2S,4S)-4-Hydroxy-2,3,4,5-tetrahydrodipicolinate + H2O (R10147, EC 4.3.3.7). Catalysed by 4-hydroxy-tetrahydrodipicolinate synthase: dapA (DW355_14325), DW355_14475.
4) (2S,4S)-4-Hydroxy-2,3,4,5-tetrahydrodipicolinate => 2,3,4,5-Tetrahydrodipicolinate. 2,3,4,5-Tetrahydrodipicolinate + NAD+ + H2O <=> (2S,4S)-4-Hydroxy-2,3,4,5-tetrahydrodipicolinate + NADH + H+ (R04198, EC 1.17.1.8). Catalysed by 4-hydroxy-tetrahydrodipicolinate reductase: DW355_05850. Alternatively: 2,3,4,5-Tetrahydrodipicolinate + NADP+ + H2O <=> (2S,4S)-4-Hydroxy-2,3,4,5-tetrahydrodipicolinate + NADPH + H+ (R04199, EC 1.17.1.8). Catalysed by 4-hydroxy-tetrahydrodipicolinate reductase: DW355_05850.
5) 2,3,4,5-Tetrahydrodipicolinate => N-Succinyl-2-L-amino-6-oxoheptanedioate. Succinyl-CoA + 2,3,4,5-Tetrahydrodipicolinate + H2O <=> CoA + N-Succinyl-2-L-amino-6-oxoheptanedioate (R04365, EC 2.3.1.117). Catalysed by 2,3,4,5-tetrahydropyridine-2,6-dicarboxylate N-succinyltransferase: dapD (DW355_14010).
6) N-Succinyl-2-L-amino-6-oxoheptanedioate <=> N-Succinyl-LL-2,6-diaminoheptanedioate. N-Succinyl-LL-2,6-diaminoheptanedioate + 2-Oxoglutarate <=> N-Succinyl-2-L-amino-6-oxoheptanedioate + L-Glutamate (R04475, EC 2.6.1.17). Catalysed by acetylornithine/N-succinyldiaminopimelate aminotransferase: DW355_14235; N-succinyldiaminopimelate aminotransferase: DW355_14005.
7) N-Succinyl-LL-2,6-diaminoheptanedioate => LL-2,6-Diaminoheptanedioate. N-Succinyl-LL-2,6-diaminoheptanedioate + H2O <=> Succinate + LL-2,6-Diaminoheptanedioate (R02734, EC 3.5.1.18). Catalysed by succinyl-diaminopimelate desuccinylase: DW355_14015.
8) LL-2,6-Diaminoheptanedioate <=> meso-2,6-Diaminoheptanedioate (R02735, EC 5.1.1.7). Catalysed by diaminopimelate epimerase: DW355_06325.
9) meso-2,6-Diaminoheptanedioate => L-Lysine. meso-2,6-Diaminoheptanedioate <=> L-Lysine + CO2 (R00451, EC 4.1.1.20). Catalysed by diaminopimelate decarboxylase: lysA (DW355_07945).

Further reactions
- 2-Oxoadipate <=> L-2-Aminoadipate. L-2-Aminoadipate + 2-Oxoglutarate <=> 2-Oxoadipate + L-Glutamate (R01939, EC 2.6.1.39). Catalysed by 2-aminoadipate transaminase: DW355_09670, DW355_11980.
- meso-2,6-Diaminoheptanedioate => UDP-N-acetylmuramoyl-L-alanyl-gamma-D-glutamyl-meso-2,6-diaminopimelate. ATP + UDP-N-acetylmuramoyl-L-alanyl-D-glutamate + meso-2,6-Diaminoheptanedioate <=> ADP + Orthophosphate + UDP-N-acetylmuramoyl-L-alanyl-gamma-D-glutamyl-meso-2,6-diaminopimelate (R02788, EC 6.3.2.13). Catalysed by UDP-N-acetylmuramoyl-L-alanyl-D-glutamate--2,6-diaminopimelate ligase: DW355_06400.
- UDP-N-acetylmuramoyl-L-alanyl-gamma-D-glutamyl-meso-2,6-diaminopimelate => UDP-N-acetylmuramoyl-L-alanyl-D-glutamyl-6-carboxy-L-lysyl-D-alanyl-D-alanine. ATP + UDP-N-acetylmuramoyl-L-alanyl-gamma-D-glutamyl-meso-2,6-diaminopimelate + D-Alanyl-D-alanine <=> ADP + Orthophosphate + UDP-N-acetylmuramoyl-L-alanyl-D-glutamyl-6-carboxy-L-lysyl-D-alanyl-D-alanine (R04617, EC 6.3.2.10). Catalysed by UDP-N-acetylmuramoyl-tripeptide--D-alanyl-D-alanine ligase: murF (DW355_06405).
- L-Homoserine <=> L-Aspartate 4-semialdehyde. L-Homoserine + NAD+ <=> L-Aspartate 4-semialdehyde + NADH + H+ (R01773, EC 1.1.1.3). Catalysed by homoserine dehydrogenase: DW355_14350.
- L-Homoserine <=> L-Aspartate 4-semialdehyde. L-Homoserine + NADP+ <=> L-Aspartate 4-semialdehyde + NADPH + H+ (R01775, EC 1.1.1.3). Catalysed by homoserine dehydrogenase: DW355_14350.

The pathway described above: Lysine biosynthesis - Hylemonella gracilis
KEGG pathway hgr00300
Class: Metabolism > Amino acid metabolism

Modules complete in this genome
- Lysine biosynthesis, succinyl-DAP pathway, aspartate => lysine (M00016)
